A KEGG organism pathway
Organism: Archangium gephyra (Prokaryotes > Bacteria > Myxococcota > Archangium)
Genes are placed on KEGG's reference pathway by orthology. The organism may not use every step.

## Genes
AA314_02770: Chaperone protein HtpG [K04079]
AA314_07259: putative heat shock protein, hsp90-family [K04079]
AA314_08428: Chaperone protein HtpG [K04079]
AA314_R00041: tRNA-Met [K14230]
AA314_R00054: tRNA-Met [K14230]
AA314_R00058: tRNA-Met [K14230]
AA314_R00059: tRNA-Met [K14230]
AA314_R00060: tRNA-Met [K14230]
AA314_01040: Chaperone protein DnaK [K04043]
AA314_04949: Chaperone protein DnaK [K04043]
AA314_05478: Chaperone protein DnaK [K04043]
AA314_05990: Chaperone protein DnaK [K04043]
AA314_06356: Chaperone protein DnaK [K04043]
AA314_06889: Chaperone protein DnaK [K04043]
AA314_08307: heat shock protein DnaJ domain protein [K04043]
AA314_09047: Chaperone protein DnaK [K04043]
AA314_09135: Chaperone protein DnaK [K04043]
AA314_09284: Chaperone protein DnaK [K04043]
AA314_09391: Chaperone protein DnaK [K04043]
AA314_09800: Chaperone protein DnaK [K04043]
AA314_03948: Heat shock protein 60 family chaperone GroEL [K04077; EC 5.6.1.7]
AA314_04441: Heat shock protein 60 family chaperone GroEL [K04077; EC 5.6.1.7]
AA314_07000: Cation transport protein chaC [K07232; EC 4.3.2.7]

Name of this pathway: Integrated stress response (ISR) signaling pathway - Archangium gephyra
KEGG pathway age04156
Class: Cellular Processes > Cell growth and death
